Organism: Campylobacter estrildidarum. Proteins placed by automatic annotation (unreviewed entries).

Member: preQ1 synthase (EC 1.7.1.13). Genes: queF (CQA69_03855, A0A4U7BLQ3)
  7-aminomethyl-7-carbaguanine + 2 NADP(+) = 7-cyano-7-carbaguanine + 2 NADPH + 3 H(+) [RHEA:13409]
Member: tRNA-guanosine(34) preQ1 transglycosylase (EC 2.4.2.29). Genes: tgt (CQA69_06975, A0A4U7BPA4)
  7-aminomethyl-7-carbaguanine + guanosine(34) in tRNA = 7-aminomethyl-7-carbaguanosine(34) in tRNA + guanine [RHEA:24104]
Member: S-adenosylmethionine:tRNA ribosyltransferase-isomerase (EC 2.4.99.17). Genes: queA (CQA69_02030, A0A4U7BIZ2)
  7-aminomethyl-7-carbaguanosine(34) in tRNA + S-adenosyl-L-methionine = epoxyqueuosine(34) in tRNA + adenine + L-methionine + 2 H(+) [RHEA:32155]
Member: epoxyqueuosine reductase (EC 1.17.99.6). Genes: queH (CQA69_02985, A0A4V6DW84)
  epoxyqueuosine(34) in tRNA + AH2 = queuosine(34) in tRNA + A + H2O [RHEA:32159]

Pathway: tRNA-queuosine biosynthesis (trna modification) in Campylobacter estrildidarum.
